One subsystem of EMBL GEMs Mycoplasma pulmonis UAB CTIP, a genome-scale metabolic model of Mycoplasma pulmonis UAB CTIP: 3 reactions and 1 gene.
The model file names no subsystems; reactions are grouped by the subsystem or pathway that their identifiers have in BiGG, VMH, KEGG or MetaCyc, so a group may be only a fragment of its pathway.

1. Butyrate kinase, EC 2.7.2.7
   ATP + Butyrate (n-C4:0) → ADP + Butanoyl phosphate  (cytosol)

2. Phosphate butyryltransferase, EC 2.3.1.19
   Butanoyl-CoA + Phosphate ⇌ Coenzyme A + Butanoyl phosphate  (cytosol)
   Genes: WP_010925041.1

3. HCO3 equilibration reaction, EC 4.2.1.1
   CO2 + H2O ⇌ H+ + Bicarbonate  (cytosol)
   Genes: none (spontaneous)

Subsystem: Butanoate metabolism